Organism: Dictyostelium discoideum

Inferred computationally, by protein orthology, from the curated human pathway; names of forms and residue numbers follow that pathway's proteins.

Steps in order:

Step 1: Binding of TFIIIC to Type 2 promoter
Inputs: TFIIIC + DNA with RNA Polymerase III Type 2 Closed Promoter
Outputs: TFIIIC:Type 2 Promoter Complex
Compartment: nucleoplasm
Where:
  TFIIIC = complex of TFIIIC3, GTF3C5, GTF3C2 (DDB_G0279565), GTF3C1 (DDB_G0290591), GTF3C6 (DDB_G0275127), Ghost homologue of GTF3C4
  TFIIIC:Type 2 Promoter Complex = complex of TFIIIC, DNA with RNA Polymerase III Type 2 Closed Promoter
References, PMID: 10373544, 1447193, 10523658, 8754815, 3528868, 2732244, 2303478
Next: step 2

Step 2: Binding of TFIIIB to TFIIC: Type 2 Promoter Complex
Inputs: TFIIIC:Type 2 Promoter Complex + TFIIIB-Type 1 and 2 Promoter Selective Complex
Outputs: TFIIIB:TFIIIC:Type 2 Promoter Complex
Compartment: nucleoplasm
Where:
  TFIIIB-Type 1 and 2 Promoter Selective Complex = complex of BRF1, tbpA, BDP1
  TFIIIB:TFIIIC:Type 2 Promoter Complex = complex of TFIIIC:Type 2 Promoter Complex, TFIIIB-Type 1 and 2 Promoter Selective Complex
References, PMID: 10373544, 10523658, 8598299, 11684692, 2303478
Next: step 3

Step 3: Recruitment of RNA Polymerase III to the TFIIIB:TFIIIC: Type 2 Promoter Complex
Inputs: RNA Polymerase III Holoenzyme + TFIIIB:TFIIIC:Type 2 Promoter Complex
Outputs: RNA Polymerase III:TFIIIB:TFIIIC:Type 2 Promoter Complex
Compartment: nucleoplasm
Where:
  RNA Polymerase III Holoenzyme = complex of POLR2K, POLR2H, Ghost homologue of POLR1D, POLR2F, POLR3B, POLR1C, Ghost homologue of POLR3K, POLR3A, POLR2L, HsRPC4:HsRPC5, HsRPC6:HsRPC3:HsRPC7, POLR2E, HsRPC8:HsRPC9
  HsRPC4:HsRPC5 = complex of POLR3D, rpc5
  HsRPC6:HsRPC3:HsRPC7 = complex of POLR3F, POLR3C, RPC7/RPC7-like
  RPC7/RPC7-like = any of POLR3G (DDB_G0288665), POLR3GL (DDB_G0288665)
  HsRPC8:HsRPC9 = complex of polr3h-1, rpc9
  RNA Polymerase III:TFIIIB:TFIIIC:Type 2 Promoter Complex = complex of RNA Polymerase III Holoenzyme, TFIIIB:TFIIIC:Type 2 Promoter Complex
References, PMID: 12381659, 11419933

Participating genes (23): DDB_G0275127, DDB_G0279565, DDB_G0288665, DDB_G0290591, TFIIIC3, bdp1, brf1, gtf3c5, polr1c, polr2e, polr2f, polr2h, polr2k, polr2l, polr3a, polr3b, polr3c, polr3d, polr3f, polr3h-1, rpc5, rpc9, tbpA

These steps make up the pathway: RNA Polymerase III Transcription Initiation From Type 2 Promoter
Reactome R-DDI-76066

Parent pathway: RNA Polymerase III Transcription Initiation